Organism: Arabidopsis thaliana
Category: Metabolite Pathway / Metabolic

Summary:
Carbon fixation is the process where inorganic carbon, usually in the form of carbon dioxide, is converted into organic molecules. The carbon fixation pathway in Arabidopsis thaliana consists of 3 cycles: Reductive pentose phosphate cycle (Calvin-Benson cycle), C4-dicarboxylic acid cycle and crassulacean acid metabolism. The Calvin-Benson cycle involves the light-independent reaction of photosynthesis and takes place through three general steps (carbon fixation, reduction and regeneration). Plants which live in unfavorable conditions like hot and dry climates have adapted to fix carbon dioxide through alternative cycles before it can move into the Calvin-Benson cycle. The C4-dicarboxylic acid cycle and the crassulacean acid metabolism (CAM) cycle are these alternative pathways. The C4-dicarboxylic acid cycle efficiently fixes carbon dioxide at low concentrations so the plants do not have to open their stomata too often. Plants with the CAM cycle open their stomata to fix CO2 only at night and stores it in an organic form. During the day, when the stomata is closed, the carbon dioxide is removed from the stored organic form and enters the Calvin-Benson cycle. In the Calvin-Benson cycle, carbon fixation occurs when ribulose bisphosphate carboxylase converts ribulose-1,5-bisphosphate, carbon dioxide and water into glycerate-3-phosphate. Ribulose-1,5-bisphophate is also linked to the glyoxylate and dicarboxylate metabolism pathway which is involved in forming glycerate-3-phosphate. The reduction step involves phosphoglycerate kinase-2 converting glycerate-3-phosphate into 1,3-bisphosphoglycerate, using ATP. Glyceraldehyde-3-phosphate dehydrogenase then converts 1,3-bisphosphoglycerate into glyceraldehyde-3-phosphate, using NADPH. Some glyceraldehyde-3-phosphate may go into the cytoplasm to form compounds used by the plant. The regeneration step includes reforming the ribulose-1,5-bisphosphate so more carbon fixation can occur. Glyceraldehyde-3-phosphate is converted into fructose-1,6-bisphosphate using fructose bisphosphate aldolase. Fructose 1,6-bisphosphatase then converts fructose-1,6-bisphosphate into fructose-6-phosphate. Fructose-6-phosphate along with glyceraldehyde-3-phosphate can then form erythrose-4-phosphate and xyulose-5-phoshphate through transketolase-2. Glyceraldehyde-3-phosphate can also form glycerone phosphate (linked to the gluconeogenesis cycle which is connected to starch formation) through triosephosphate isomerase. Glycerone phosphate and erythrose-4-phosphate together forms sedoheptulose 1,7-bisphosphate through fructose-bisphosphate aldolase. Sedoheptulose 1,7-bisphosphatase creates sedoheptulose 7-phosphate from sedoheptulose 1,7-bisphosphate. Sedoheptulose 7-phosphate and glyceraldehyde-3-phosphate forms ribose-5-phoshphate and xyulose-5-phosphate. Ribose-5-phosphate and xyulose-5-phosphate can from ribulose-5-phosphate using ribose-5-phosphate isomerase and ribulose phosphate-3 epimerase respectively. Finally, ribulose-1,5-bisphosphate is regenerated from ribulose-5-phosphate using phosphoribulokinase. The C4-dicarboxylic acid pathway fixes carbon dioxide through phosphoenolpyruvate carboxylase-1, which converts phosphoenolpyruvate into oxaloacetate. Oxaloacetate forms malate with chloroplastic malate dehydrogenase. Oxaloacetate can also form aspartate through aspartate aminotransferase, and aspartate forms oxaloacetate through that same enzyme. The oxaloacetate can produce malate through cytoplasmic malate dehydrogenase. The oxaloacetate can regenerate phosphoenolpyruvate and carbon dioxide (which enters the Calvin-Benson cycle) through phosphoenolpyruvate carboxykinase. The malate formed is stored in the bundle-sheath cells and can be broken down to release carbon dioxide which enters the Calvin-Benson cycle. This occurs through mitochondrial NAD-dependent malic enzyme-1 and chloroplastic NADP-dependent malic enzyme-4 which form pyruvate and carbon dioxide. The pyruvate formed in the mitochondria goes on to form alanine through alanine aminotransferase and alanine forms pyruvate through that same enzyme which goes into the chloroplast. Pyruvate in the chloroplast then regenerates phosphoenolpyruvate through pyruvate, phosphate dikinase-1. The CAM cycle fixes carbon dioxide in the atmosphere using phosphoenolpyruvate carboxylase-1 to convert phosphoenolpyruvate into oxaloacetate. Oxaloacetate then uses malate dehydrogenase to form malate which is stored in cell vacuoles. In the day, when the stomata are closed, malate is broken down into pyruvate through NADP-dependent malic enzyme-4. This process releases the carbon dioxide which enters the Calvin-Benson cycle. Pyruvate then reforms the phosphoenolpyruvate by pyruvate, phosphate dikanse-1. The phosphoenolpyruvate is linked to the glycolysis/gluconeogenesis pathway which is involved in forming starch.

Reactions among these elements:
1. NADH => NAD; catalysed by Malate dehydrogenase, cytoplasmic
2. Glycerate-3-Phosphate + Adenosine triphosphate => 1,3-Bisphosphoglycerate + Adenosine diphosphate; catalysed by Phosphoglycerate kinase 2 (AT1G56190)
3. 1,3-bisphosphoglycerate + NADP + Phosphate => D-Glyceraldehyde 3-phosphate + Hydrogen Ion + NADPH; catalysed by chloroplastic glyceraldehyde 3-phosphate dehydrogenase (GAPA)
4. D-Glyceraldehyde 3-phosphate + Glycerone phosphate => Fructose 1,6-bisphosphate; catalysed by fructose-bisphosphate aldolase (chloroplastic) (FBA1)
5. Fructose 1,6-bisphosphate + Water => Fructose 6-phosphate + Phosphate; catalysed by fructose-1,6-bisphosphatase (cytosolic) (FBP), Transketolase-2 (AT2G45290)
6. Fructose 6-phosphate + D-Glyceraldehyde 3-phosphate => D-Erythrose 4-phosphate + Xylulose 5-phosphate; catalysed by Transketolase- 2 (AT2G45290)
7. Glycerone phosphate + D-Erythrose 4-phosphate => Sedoheptulose 1,7-bisphosphate; catalysed by fructose-bisphosphate aldolase (chloroplastic) (FBA1)
8. Sedoheptulose 1,7-bisphosphate + Water => D-sedoheptulose 7-phosphate + Phosphate; catalysed by sedoheptulose-1,7-bisphosphatase (At3g55800)
9. D-Glyceraldehyde 3-phosphate + D-Sedoheptulose 7-phosphate => D-Ribose 5-phosphate + Xylulose 5-phosphate; catalysed by Transketolase- 2 (AT2G45290)
10. D-Ribose 5-phosphate <=> D-Ribulose 5-phosphate; catalysed by ribose-5-phosphate isomerase (RSW10)
11. D-Ribulose 5-phosphate + Adenosine triphosphate <=> Adenosine diphosphate + D-ribulose-1,5-bisphosphate + Hydrogen Ion; catalysed by phosphoribulokinase (PRK)
12. D-ribulose-1,5-bisphosphate + Carbon dioxide + Water => Glycerate-3-Phosphate; catalysed by Ribulose bisphosphate carboxylase  (RBCS1A)
13. D-Ribulose 5-phosphate => Xylulose 5-phosphate; catalysed by Ribulose-phosphate 3-epimerase, ribulose-phosphate 3-epimerase
14. 1,3-Bisphosphoglycerate + NADPH + Hydrogen Ion => D-Glyceraldehyde 3-phosphate + Phosphate + NADP; catalysed by chloroplastic glyceraldehyde 3-phosphate dehydrogenase (GAPA)
15. Oxaloacetate +  L-Glutamate => Aspartate + 2-Oxoglutarate; catalysed by Aspartate aminotransferase, cytoplasmic (ASP2, ASP4)
16. Oxaloacetate + L-glutamate => 2-Oxoglutarate + aspartate; catalysed by Aspartate aminotransferase (ASP4)
17. pyruvate + Adenosine triphosphate + Phosphate => Phosphoenolpyruvate + Adenosine monophosphate + Pyrophosphate; catalysed by Pyruvate, phosphate dikinase 1 (PPDK)
18. Phosphoenolpyruvate + Water + Carbon dioxide => Oxaloacetate + Phosphate; catalysed by Phosphoenolpyruvate carboxylase 1 (PPC1)
19. Oxaloacetate + Adenosine triphosphate => Phosphoenolpyruvate + Adenosine diphosphate + Carbon dioxide; catalysed by phosphoenolpyruvate carboxykinase (ATP)
20. Oxaloacetate + NADH + Hydrogen Ion => Malate  + NAD; catalysed by Malate dehydrogenase, cytoplasmic (c-NAD-MDH1)
21. Malate  + NADP => Pyruvate + Carbon dioxide + NADPH + Hydrogen Ion; catalysed by NADP-dependent malic enzyme 4 (NADP-ME4)
22. pyruvate + L-Glutamic acid => L-Alanine + 2-Oxoglutarate; catalysed by Alanine aminotransferase 1 (AlaAT1)
23. Malate  + NAD => pyruvate + Carbon dioxide + NADH + Hydrogen Ion; catalysed by NAD-dependent malic enzyme 1 (NAD-ME1)
24. Oxaloacetate + NADPH + Hydrogen Ion => Malate  + NADP; catalysed by Malate dehydrogenase [NADP], chloroplastic (AT5G58330)

Proteins:
Dicarboxylate transporter 1, chloroplastic (DiT1, Q9LXV3); phosphoenolpyruvate/phosphate translocator 1 (CUE1, Q8RXN3); Mitochondrial dicarboxylate/tricarboxylate transporter DTC (AT5G19760, Q9C5M0); Mitochondrial pyruvate carrier 1 (AT5G20090, Q949R9); Xylulose 5-phosphate/phosphate translocator, chloroplastic (AT5G17630, Q9LF61); Phosphoglycerate kinase 2, chloroplastic (AT1G56190, P50318); fructose-bisphosphate aldolase (chloroplastic) (FBA1, Q9SJU4); sedoheptulose-1,7-bisphosphatase (At3g55800, P46283); Phosphoenolpyruvate carboxylase 1 (PPC1, Q9MAH0); Malate dehydrogenase, cytoplasmic (c-NAD-MDH1, P93819); Alanine aminotransferase 1, mitochondrial (AlaAT1, F4I7I0); ribose-5-phosphate isomerase 1 (RSW10, Q9C998); phosphoribulokinase (PRK, P25697); Aspartate aminotransferase, cytoplasmic isozyme 2 (ASP4, P46646); Malate dehydrogenase [NADP], chloroplastic (AT5G58330, Q8H1E2); fructose-1,6-bisphosphatase (cytosolic) (FBP, Q9MA79); Transketolase-2, chloroplastic (AT2G45290, F4IW47); chloroplastic glyceraldehyde 3-phosphate dehydrogenase (GAPA, P25856)

Compounds and other labels in the diagram:
1,3-bisphosphoglycerate; 2-Oxoglutarate; Adenosine diphosphate; Adenosine monophosphate; Adenosine triphosphate; Aspartate; Carbon dioxide; D-Erythrose 4-phosphate; D-Glyceraldehyde 3-phosphate; D-Ribose 5-phosphate; D-ribulose-1,5-bisphosphate; D-Ribulose 5-phosphate; D-Sedoheptulose 7-phosphate; Fructose 1,6-bisphosphate; Fructose 6-phosphate; Gluconeogenesis; Glycerate-3-Phosphate; Glycerone phosphate; Hydrogen Ion; L-Alanine;  L-Glutamate; L-Glutamic acid; Magnesium; Malate ; NAD; NADH; NADP; NADPH; Oxaloacetate; Phosphate; Phosphoenol pyruvate; Pyridoxal 5'-phosphate; Pyrophosphate; Pyruvate; Sedoheptulose 1,7-bisphosphate; Starch; Thiamine pyrophosphate; Triose phosphate; Water; Xylulose 5-phosphate

References:
PMID 10617197, PMID 27862469

Pathway: Carbon Fixation in Photosynthetic Organisms (SMP0122622, PW123937)